Riboflavin biosynthesis in Actinokineospora auranticolor

Class: Cofactor biosynthesis. Proteins placed by automatic annotation (unreviewed entries).

Sub-pathway: 2-hydroxy-3-oxobutyl phosphate from D-ribulose 5-phosphate
Step 1 of 1: 3,4-dihydroxy-2-butanone-4-phosphate synthase (EC 4.1.99.12); GTP cyclohydrolase II (EC 3.5.4.25). Genes: ribBA (CLV40_109156, A0A2S6GNR5)
  D-ribulose 5-phosphate = (2S)-2-hydroxy-3-oxobutyl phosphate + formate + H(+) [RHEA:18457]
  GTP + 4 H2O = 2,5-diamino-6-hydroxy-4-(5-phosphoribosylamino)-pyrimidine + formate + 2 phosphate + 3 H(+) [RHEA:23704]

Sub-pathway: riboflavin from 2-hydroxy-3-oxobutyl phosphate and 5-amino-6-(D-ribitylamino)uracil
Step 1 of 2: 6,7-dimethyl-8-ribityllumazine synthase (EC 2.5.1.78). Genes: ribH (CLV40_109155, A0A2S6GNK9)
  (2S)-2-hydroxy-3-oxobutyl phosphate + 5-amino-6-(D-ribitylamino)uracil = 6,7-dimethyl-8-(1-D-ribityl)lumazine + phosphate + 2 H2O + H(+) [RHEA:26152]
